Gluconeogenesis in Streptococcus pluranimalium

Class: Carbohydrate biosynthesis. Proteins placed by automatic annotation (unreviewed entries).

Member: glucose-6-phosphate isomerase (EC 5.3.1.9). Genes: pgi (C0J00_09975, A0A2L0D746)
  alpha-D-glucose 6-phosphate = beta-D-fructose 6-phosphate [RHEA:11816]
Member: triose-phosphate isomerase (EC 5.3.1.1). Genes: tpiA (C0J00_06930, A0A2L0D595)
  D-glyceraldehyde 3-phosphate = dihydroxyacetone phosphate [RHEA:18585]
Member: phosphoenolpyruvate carboxykinase (ATP) (EC 4.1.1.49). Genes: C0J00_09750 (A0A2L0D6R3)
  oxaloacetate + ATP = phosphoenolpyruvate + ADP + CO2 [RHEA:18617]
Member: L-serine ammonia-lyase (EC 4.3.1.17). Genes: sdaAB (C0J00_10260, A0A2L0D6I3)
  L-serine = pyruvate + NH4(+) [RHEA:19169]
